Organism: candidate division MSBL1 archaeon SCGC-AAA259I07. Proteins placed by automatic annotation (unreviewed entries).

Sub-pathway: (S)-tetrahydrodipicolinate from L-aspartate
Step 1 of 4: aspartate kinase (EC 2.7.2.4). Genes: AKJ36_02720 (A0A133UK32)
  L-aspartate + ATP = 4-phospho-L-aspartate + ADP [RHEA:23776]

Pathway: L-lysine biosynthesis via DAP pathway (amino-acid biosynthesis) in candidate division MSBL1 archaeon SCGC-AAA259I07.
